A KEGG organism pathway
Organism: Cytobacillus kochii (Prokaryotes > Bacteria > Bacilli > Cytobacillus)
Genes are placed on KEGG's reference pathway by orthology. The organism may not use every step.

[Reactions]
* 1D-myo-Inositol 3-phosphate => myo-Inositol. 1D-myo-Inositol 3-phosphate + H2O <=> myo-Inositol + Orthophosphate (R01187, EC 3.1.3.25). Catalysed by myo-inositol-1(or 4)-monophosphatase: CKF48_01370.
* Inositol 1-phosphate => myo-Inositol. Inositol 1-phosphate + H2O <=> myo-Inositol + Orthophosphate (R01185, EC 3.1.3.25). Catalysed by myo-inositol-1(or 4)-monophosphatase: CKF48_01370.
* 3-Oxopropanoate => Acetyl-CoA. 3-Oxopropanoate + CoA + NAD+ <=> Acetyl-CoA + CO2 + NADH + H+ (R00705, EC 1.2.1.18, 1.2.1.27). Catalysed by malonate-semialdehyde dehydrogenase (acetylating) / methylmalonate-semialdehyde dehydrogenase: mmsA (CKF48_13200), mmsA (CKF48_20605), mmsA (CKF48_21765).
* 3-Oxopropanoate => Acetyl-CoA. 3-Oxopropanoate + CoA + NADP+ <=> Acetyl-CoA + CO2 + NADPH + H+ (R00706, EC 1.2.1.18). Catalysed by malonate-semialdehyde dehydrogenase (acetylating) / methylmalonate-semialdehyde dehydrogenase: mmsA.
* Glycerone phosphate => D-Glyceraldehyde 3-phosphate. D-Glyceraldehyde 3-phosphate <=> Glycerone phosphate (R01015, EC 5.3.1.1). Catalysed by triosephosphate isomerase (TIM): CKF48_13990.
* myo-Inositol 4-phosphate => myo-Inositol. myo-Inositol 4-phosphate + H2O <=> myo-Inositol + Orthophosphate (R01186, EC 3.1.3.25). Catalysed by myo-inositol-1(or 4)-monophosphatase: CKF48_01370.

Name of this pathway: Inositol phosphate metabolism - Cytobacillus kochii
KEGG pathway bko00562
Class: Metabolism > Carbohydrate metabolism
